A KEGG organism pathway
Organism: Cyanobacterium aponinum (Prokaryotes > Bacteria > Cyanobacteriota > Cyanobacterium)
Derived from the reference map by orthology, which does not show that the pathway is active here.

Reaction sequence 1:
Step 1: D-Glucose 1-phosphate => UDP-glucose. UTP + D-Glucose 1-phosphate <=> Diphosphate + UDP-glucose (R00289, EC 2.7.7.9). Catalysed by UTP---glucose-1-phosphate uridylyltransferase: Cyan10605_3293.
Step 2: UDP-glucose => UDP-6-sulfoquinovose. UDP-glucose + Sulfite <=> UDP-6-sulfoquinovose + H2O (R05775, EC 3.13.1.1). Catalysed by UDP-sulfoquinovose synthase: Cyan10605_3266.
Step 3: UDP-6-sulfoquinovose + 1,2-Diacyl-sn-glycerol => Sulfoquinovosyldiacylglycerol. UDP-6-sulfoquinovose + 1,2-Diacyl-sn-glycerol <=> Sulfoquinovosyldiacylglycerol + UDP (R06867). Catalysed by sulfoquinovosyltransferase: Cyan10605_3138.

Reaction sequence 2 (genes listed for only part of it):
Step 1: Triacylglycerol => 1,2-Diacyl-sn-glycerol. Triacylglycerol + H2O <=> 1,2-Diacyl-sn-glycerol + Fatty acid (R02250, EC 3.1.1.3). Catalysed by triacylglycerol lipase: Cyan10605_1748.
Step 2: 1,2-Diacyl-sn-glycerol => 1-Acylglycerol. 1,2-Diacyl-sn-glycerol + H2O <=> 1-Acylglycerol + Fatty acid (R02687, EC 3.1.1.3). Catalysed by triacylglycerol lipase: Cyan10605_1748.
Step 3: 1-Acylglycerol => Glycerol. Reaction R01351. No gene is listed for this step.

Reaction sequence 3 (genes listed for only part of it):
Step 1: sn-Glycerol 3-phosphate => 1-Acyl-sn-glycerol 3-phosphate. Reaction R00851. No gene is listed for this step.
Step 2: 1-Acyl-sn-glycerol 3-phosphate => Phosphatidate. Phosphatidate + CoA <=> 1-Acyl-sn-glycerol 3-phosphate + Acyl-CoA (R02241, EC 2.3.1.51). Catalysed by 1-acyl-sn-glycerol-3-phosphate acyltransferase: Cyan10605_0371.
Step 3: Phosphatidate => 1,2-Diacyl-sn-glycerol. Reaction R02239. No gene is listed for this step.
Step 4: 1,2-Diacyl-sn-glycerol => Triacylglycerol. Triacylglycerol + CoA <=> 1,2-Diacyl-sn-glycerol + Acyl-CoA (R02251, EC 2.3.1.20). Catalysed by diacylglycerol/phytol O-acyltransferase: Cyan10605_2185.

Further reactions:
  Glycerol => sn-Glycerol 3-phosphate. ATP + Glycerol <=> ADP + sn-Glycerol 3-phosphate (R00847, EC 2.7.1.30). Catalysed by glycerol kinase: Cyan10605_1797.
  Acyl phosphate + sn-Glycerol 3-phosphate => 1-Acyl-sn-glycerol 3-phosphate. Acyl phosphate + sn-Glycerol 3-phosphate <=> 1-Acyl-sn-glycerol 3-phosphate + Orthophosphate (R12241, EC 2.3.1.275). Catalysed by acyl phosphate:glycerol-3-phosphate acyltransferase: Cyan10605_1509.
  1,2-Diacyl-sn-glycerol => Phosphatidate. ATP + 1,2-Diacyl-sn-glycerol <=> ADP + Phosphatidate (R02240, EC 2.7.1.107). Catalysed by diacylglycerol kinase (ATP): Cyan10605_0970.
  1,2-Diacyl-sn-glycerol => 3-D-Glucosyl-1,2-diacylglycerol. UDP-glucose + 1,2-Diacyl-sn-glycerol <=> UDP + 3-D-Glucosyl-1,2-diacylglycerol (R02689, EC 2.4.1.336). Catalysed by 1,2-diacylglycerol 3-beta-glucosyltransferase: Cyan10605_0053.
  3-D-Glucosyl-1,2-diacylglycerol <=> 1,2-Diacyl-3-beta-D-galactosyl-sn-glycerol (R11080, EC 5.1.3.34). Catalysed by monoglucosyldiacylglycerol epimerase: Cyan10605_1007.
  D-Glyceraldehyde <=> D-Glycerate. D-Glyceraldehyde + NAD+ + H2O <=> D-Glycerate + NADH + H+ (R01752, EC 1.2.1.3). Catalysed by aldehyde dehydrogenase (NAD+): Cyan10605_2307.
  D-Glycerate => 3-Phospho-D-glycerate. ATP + D-Glycerate <=> ADP + 3-Phospho-D-glycerate (R01514, EC 2.7.1.31). Catalysed by D-glycerate 3-kinase: Cyan10605_0699.
  Acyl-[acyl-carrier protein] => Acyl phosphate. Acyl-[acyl-carrier protein] + Orthophosphate <=> Acyl phosphate + Acyl-carrier protein (R12240, EC 2.3.1.274). Catalysed by phosphate acyltransferase: Cyan10605_1770.

Name of this pathway: Glycerolipid metabolism - Cyanobacterium aponinum
KEGG pathway can00561
Class: Metabolism > Lipid metabolism

Modules complete in this genome:
  Sulfoquinovosyldiacylglycerol (SQDG) biosynthesis, glucose-1P => SQDG (M01048)
